UDP-N-acetyl-alpha-D-glucosamine biosynthesis in Facklamia miroungae

Class: Nucleotide-sugar biosynthesis. Proteins placed by automatic annotation (unreviewed entries).

Sub-pathway: UDP-N-acetyl-alpha-D-glucosamine from N-acetyl-alpha-D-glucosamine 1-phosphate
Step 1 of 1: UDP-N-acetylglucosamine diphosphorylase (EC 2.7.7.23); glucosamine-1-phosphate N-acetyltransferase (EC 2.3.1.157). Genes: glmU (SAMN05421791_10431, A0A1G7SHR9)
  N-acetyl-alpha-D-glucosamine 1-phosphate + UTP + H(+) = UDP-N-acetyl-alpha-D-glucosamine + diphosphate [RHEA:13509]
  alpha-D-glucosamine 1-phosphate + acetyl-CoA = N-acetyl-alpha-D-glucosamine 1-phosphate + CoA + H(+) [RHEA:13725]
